UMP biosynthesis via salvage pathway in Bombilactobacillus mellifer

Class: Pyrimidine metabolism. Proteins placed by automatic annotation (unreviewed entries).

Sub-pathway: UMP from uracil
Step 1 of 1: uracil phosphoribosyltransferase (EC 2.4.2.9). Genes: upp (JG30_10060, A0A0F4LUC1)
  UMP + diphosphate = 5-phospho-alpha-D-ribose 1-diphosphate + uracil [RHEA:13017]
